# Aminobenzoate degradation - Flavobacterium alkalisoli
KEGG pathway fak00627
Organism: Flavobacterium alkalisoli (Prokaryotes > Bacteria > Bacteroidota > Flavobacterium)
Genes are placed on KEGG's reference pathway by orthology. The organism may not use every step.
Class: Metabolism > Xenobiotics biodegradation and metabolism

Reactions
- Anthranilate => Anthraniloyl-CoA. ATP + Anthranilate + CoA <=> AMP + Diphosphate + Anthraniloyl-CoA (R00982, EC 6.2.1.32). Catalysed by 2-aminobenzoate-CoA ligase: FUA48_13800.
- Anthraniloyl-CoA => 2-Amino-5-oxocyclohex-1-enecarbonyl-CoA. Anthraniloyl-CoA + Oxygen + 2 NADH + 2 H+ <=> 2-Amino-5-oxocyclohex-1-enecarbonyl-CoA + H2O + 2 NAD+ (R03998, EC 1.14.13.40). Catalysed by anthraniloyl-CoA monooxygenase: FUA48_13805.
- Anthraniloyl-CoA => 2-Amino-5-oxocyclohex-1-enecarbonyl-CoA. Anthraniloyl-CoA + Oxygen + 2 NADPH + 2 H+ <=> 2-Amino-5-oxocyclohex-1-enecarbonyl-CoA + H2O + 2 NADP+ (R03999, EC 1.14.13.40). Catalysed by anthraniloyl-CoA monooxygenase: FUA48_13805.
- Benzonitrile => Benzoate. Benzonitrile + 2 H2O <=> Benzoate + Ammonia (R05591, EC 3.5.5.1). Catalysed by nitrilase: FUA48_13790.
